Amino acid metabolism > degradation > threonine > threonine dehydratase
Arabidopsis thaliana, MapMan bin assignment (PLAZA 5.0)

Identifier: 4.2.5.2
Parent bin: Amino acid metabolism > degradation > threonine

Genes assigned to this bin (1):
- OMR1 (L-O-methylthreonine resistant 1)
